MAGED1: predicted functional interactions
Reactome functional interaction network. Organism: Homo sapiens.

- MAGED1 has a predicted functional interaction (classifier score) with BIRC8 (0.91), HSPA1A (0.89), MAGED2 (0.88), XIAP (0.91).